Methane metabolism - Sideroxydans lithotrophicus
KEGG pathway slt00680
Organism: Sideroxydans lithotrophicus (Prokaryotes > Bacteria > Betaproteobacteria > Sideroxydans)
Genes are placed on KEGG's reference pathway by orthology. The organism may not use every step.
Class: Metabolism > Energy metabolism

Methane is metabolized principally by methanotrophs and methanogens in the global carbon cycle. Methanotrophs consume methane as the only source of carbon, while methanogens produce methane as a metabolic byproduct. Methylotrophs, which are microorganisms that can obtain energy for growth by oxidizing one-carbon compounds, such as methanol and methane, are situated between methanotrophs and methanogens. Methanogens can obtain energy for growth by converting a limited number of substrates to methane under anaerobic conditions. Three types of methanogenic pathways are known: CO2 to methane, methanol to methane, and acetate to methane. Methanogens use 2-mercaptoethanesulfonate (CoM; coenzyme M) as the terminal methyl carrier in methanogenesis and have four enzymes for CoM biosynthesis. Coenzyme B-Coenzyme M heterodisulfide reductase (Hdr), requiring for the final reaction steps of methanogenic pathway, is divided into two types: cytoplasmic HdrABC in most methanogens and membrane-bound HdrED in Methanosarcina species. In methanotrophs and methyltrophs methane is oxidized to form formaldehyde, which is at the diverging point for further oxidation to CO2 for energy source and assimilation for biosynthesis. There are three pathways that convert formaldehyde to C2 or C3 compounds: serine pathway, ribulose monophosphate pathway, and xylulose monophosphate pathway. The first two pathways are found in prokaryotes and the third is found in yeast. As a special case of methylotrophs, various amines can be used as carbon sources in trimethylamine metabolism.

[Serine biosynthesis, glycerate-3P => serine (module M00020, complete in this genome)]
Step 1: 3-Phospho-D-glycerate => 3-Phosphonooxypyruvate. 3-Phospho-D-glycerate + NAD+ <=> 3-Phosphonooxypyruvate + NADH + H+ (R01513, EC 1.1.1.95). Catalysed by D-3-phosphoglycerate dehydrogenase / 2-oxoglutarate reductase: Slit_2066.
Step 2: 3-Phosphonooxypyruvate => O-Phospho-L-serine. O-Phospho-L-serine + 2-Oxoglutarate <=> 3-Phosphonooxypyruvate + L-Glutamate (R04173, EC 2.6.1.52). Catalysed by phosphoserine aminotransferase: Slit_2067, Slit_2537.
Step 3: O-Phospho-L-serine => L-Serine. O-Phospho-L-serine + H2O <=> L-Serine + Orthophosphate (R00582, EC 3.1.3.3). Catalysed by phosphoserine phosphatase: Slit_2239.

[Formaldehyde assimilation, serine pathway (module M00346, partly present)]
Step 1: Glycine => L-Serine. 5,10-Methylenetetrahydrofolate + Glycine + H2O <=> Tetrahydrofolate + L-Serine (R00945, EC 2.1.2.1). Catalysed by glycine hydroxymethyltransferase: Slit_0650.
Step 2: L-Serine => Hydroxypyruvate. L-Serine + Glyoxylate <=> Hydroxypyruvate + Glycine (R00588, EC 2.6.1.45). Catalysed by alanine-glyoxylate transaminase / serine-glyoxylate transaminase / serine-pyruvate transaminase: Slit_0824.
Step 3: Hydroxypyruvate => D-Glycerate. Reaction R01388. No gene is listed for this step.
Step 4: D-Glycerate => 2-Phospho-D-glycerate. D-Glycerate + ATP <=> 2-Phospho-D-glycerate + ADP (R08572, EC 2.7.1.165). Catalysed by glycerate 2-kinase: Slit_1785.
Step 5: 2-Phospho-D-glycerate <=> Phosphoenolpyruvate. 2-Phospho-D-glycerate <=> Phosphoenolpyruvate + H2O (R00658, EC 4.2.1.11). Catalysed by enolase 1/2/3: Slit_1884.
Step 6: Phosphoenolpyruvate => Oxaloacetate. Orthophosphate + Oxaloacetate <=> H2O + Phosphoenolpyruvate + CO2 (R00345, EC 4.1.1.31). Catalysed by phosphoenolpyruvate carboxylase: Slit_0266.
Step 7: Oxaloacetate => (S)-Malate. (S)-Malate + NAD+ <=> Oxaloacetate + NADH + H+ (R00342, EC 1.1.1.37). Catalysed by malate dehydrogenase: Slit_1842.
Step 8: (S)-Malate => L-Malyl-CoA. Reaction R01256. No gene is listed for this step.
Step 9: L-Malyl-CoA => Glyoxylate. Reaction R00473. No gene is listed for this step.
Step 10: Glyoxylate => Glycine. Reaction R00588 (Slit_0824), as in step 2 of module M00346.

[Formaldehyde assimilation, xylulose monophosphate pathway (module M00344, partly present)]
Step 1: Formaldehyde => Glycerone. Reaction R01440. No gene is listed for this step.
Step 2: Glycerone => Glycerone phosphate. Reaction R01011. No gene is listed for this step.
Step 3: Glycerone phosphate <=> D-Fructose 1,6-bisphosphate. D-Fructose 1,6-bisphosphate <=> Glycerone phosphate + D-Glyceraldehyde 3-phosphate (R01068, EC 4.1.2.13). Catalysed by fructose-bisphosphate aldolase, class II: Slit_0018, Slit_0992; fructose-bisphosphate aldolase, class I: Slit_1450.
Step 4: D-Fructose 1,6-bisphosphate => D-Fructose 6-phosphate. D-Fructose 1,6-bisphosphate + H2O <=> D-Fructose 6-phosphate + Orthophosphate (R00762, EC 3.1.3.11). Catalysed by fructose-1,6-bisphosphatase I: Slit_0025.

[Further reactions]
Acetate <=> Acetyl-CoA. ATP + Acetate + CoA <=> AMP + Diphosphate + Acetyl-CoA (R00235, EC 6.2.1.1). Catalysed by acetyl-CoA synthetase: Slit_1976.
(2R)-3-Sulfolactate => 3-Sulfopyruvate. (2R)-3-Sulfolactate + NAD+ <=> 3-Sulfopyruvate + NADH + H+ (R07136, EC 1.1.1.37). Catalysed by malate dehydrogenase: Slit_1842.
D-Fructose 6-phosphate => D-Fructose 1,6-bisphosphate. ATP + D-Fructose 6-phosphate <=> ADP + D-Fructose 1,6-bisphosphate (R00756, EC 2.7.1.11). Catalysed by ATP-dependent phosphofructokinase / diphosphate-dependent phosphofructokinase: Slit_1358.
L-Serine => 5,10-Methylenetetrahydromethanopterin. L-Serine + 5,6,7,8-Tetrahydromethanopterin <=> 5,10-Methylenetetrahydromethanopterin + Glycine + H2O (R09099, EC 2.1.2.1). Catalysed by glycine hydroxymethyltransferase: Slit_0650.
2-Phospho-D-glycerate <=> 3-Phospho-D-glycerate (R01518, EC 5.4.2.12). Catalysed by 2,3-bisphosphoglycerate-independent phosphoglycerate mutase: Slit_2620.
Pyruvate => Phosphoenolpyruvate. ATP + Pyruvate + H2O <=> AMP + Phosphoenolpyruvate + Orthophosphate (R00199, EC 2.7.9.2). Catalysed by pyruvate, water dikinase: Slit_2479.

[Compounds on the reference map, across all species]
CO2; Pyruvate; Acetyl-CoA; Acetate; Oxaloacetate; Glycine; Glyoxylate; Formate; L-Serine; Formaldehyde; Phosphoenolpyruvate; L-Tyrosine; D-Fructose 6-phosphate; Tetrahydrofolate; Glycerone phosphate; D-Glyceraldehyde 3-phosphate; Methanol; 5,10-Methylenetetrahydrofolate; (S)-Malate; Hydroxypyruvate; Glycerone; 3-Phospho-D-glycerate; D-Ribulose 5-phosphate; Methylamine; Acetyl phosphate; D-Xylulose 5-phosphate; CO; D-Glycerate; 2-Oxoadipate; D-Fructose 1,6-bisphosphate; Tyramine; Dimethylamine; Trimethylamine; Sulfoacetaldehyde; 2-Phospho-D-glycerate; Methanofuran; Coenzyme F420; Formylmethanofuran; O-Phospho-L-serine; S-Formylglutathione; N-Methyl-L-glutamate; Reduced coenzyme F420; Trimethylamine N-oxide; 5,6,7,8-Tetrahydromethanopterin; 5-Formyl-5,6,7,8-tetrahydromethanopterin; Methane; 3-Phosphonooxypyruvate; Coenzyme M; 2-(Methylthio)ethanesulfonate; 5,10-Methenyltetrahydromethanopterin; L-Malyl-CoA; 5,10-Methylenetetrahydromethanopterin; 5-Methyl-5,6,7,8-tetrahydromethanopterin; Coenzyme B; 5-Amino-6-(1-D-ribitylamino)uracil; Coenzyme M 7-mercaptoheptanoylthreonine-phosphate heterodisulfide; 3-Sulfopyruvate; D-arabino-Hex-3-ulose 6-phosphate; (2R)-O-Phospho-3-sulfolactate; (2R)-3-Sulfolactate; S-(Hydroxymethyl)glutathione; (R)-(Homo)2-citrate; 2-Oxopimelate; 2-Oxosuberate; 7-Oxoheptanoic acid; 7-Mercaptoheptanoic acid; 7-Mercaptoheptanoylthreonine; (-)-threo-Iso(homo)2-citrate; (R)-(Homo)3-citrate; (-)-threo-Iso(homo)3-citrate; 5-Methyl-H4SPT; Tetrahydrosarcinapterin; Coenzyme F420-3; Coenzyme F420-1; Coenzyme F420-0; 7,8-Didemethyl-8-hydroxy-5-deazariboflavin; (2S)-Lactyl-2-diphospho-5'-guanosine; (2S)-2-Phospholactate; cis-(Homo)2-aconitate; cis-(Homo)3-aconitate; gamma-Glutamyltyramine; (5-Formylfuran-3-yl)methyl phosphate; [5-(Aminomethyl)furan-3-yl]methyl phosphate; [5-(Aminomethyl)furan-3-yl]methyl diphosphate; (4-{4-[2-(gamma-L-Glutamylamino)ethyl]phenoxymethyl}furan-2-yl)methanamine; 5-Amino-5-(4-hydroxybenzyl)-6-(D-ribitylimino)-5,6-dihydrouracil; Dehydro coenzyme F420-0; Enolpyruvoyl-2-diphospho-5'-guanosine

[Modules complete in this genome]
Serine biosynthesis, glycerate-3P => serine (M00020)

[Related pathways]
Glycolysis / Gluconeogenesis; Pentose phosphate pathway; Glycine, serine and threonine metabolism; Lysine biosynthesis; Glyoxylate and dicarboxylate metabolism; Other carbon fixation pathways; Riboflavin metabolism; Folate biosynthesis; Nitrogen metabolism; Sulfur metabolism
